KEGG_PORPHOBILINOGEN_SYNTHASE
Populus trichocarpa, PlantGSEA

porphobilinogen synthase

Genes (1):
Potri.002G082300
